Organism: Sulfidibacter corallicola. Proteins placed by automatic annotation (unreviewed entries).

Other members. Genes: J3U87_26495 (A0A8A4TJW2)

Pathway: protein glycosylation (protein modification) in Sulfidibacter corallicola.
